Organism: Aquitalea palustris. Proteins placed by automatic annotation (unreviewed entries).

Sub-pathway: CO(2) and NH(3) from urea (urease route)
Step 1 of 1: urease (EC 3.5.1.5). Genes: ureA (EAY64_06800, A0A454JKI6), ureB (EAY64_06805, A0A454JKI7), ureC (EAY64_06810, A0A454JKJ4)
  urea + 2 H2O + H(+) = hydrogencarbonate + 2 NH4(+) [RHEA:20557]

Pathway: urea degradation (nitrogen metabolism) in Aquitalea palustris.
